# Vesicle trafficking > ER export trafficking > vesicle tethering > TRAPP-I tethering complex > component TRAPPC6/TRS33

Organism: Oryza sativa Kitaake
Source: MapMan bin assignment (PLAZA 5.0)

Genes assigned to this bin (2):
- OsKitaake07g105400
- OsKitaake09g017100

Identifier: 22.1.3.1.6
Parent bin: Vesicle trafficking > ER export trafficking > vesicle tethering > TRAPP-I tethering complex
